# Protein homeostasis > ubiquitin-proteasome system > ubiquitin-fold protein conjugation > ubiquitin conjugation (ubiquitylation) > ubiquitin-ligase E3 activities > RBR-type E3 ligase activities > E3 ubiquitin ligase (RBR-Ariadne)

Organism: Cucumis sativus L.
Source: MapMan bin assignment (PLAZA 5.0)

Genes assigned to this bin (3):
- CsaV3_2G010310
- CsaV3_2G014450
- CsaV3_6G003820

Identifier: 19.2.2.1.4.4.1
Parent bin: Protein homeostasis > ubiquitin-proteasome system > ubiquitin-fold protein conjugation > ubiquitin conjugation (ubiquitylation) > ubiquitin-ligase E3 activities > RBR-type E3 ligase activities
